D-Glutamine and D-glutamate metabolism in unclassified Oscillibacter (metagenomic species pangenome msp_1062)
Subsystem of Gut microbiome atlas model msp_1062, a genome-scale metabolic model of unclassified Oscillibacter (metagenomic species pangenome msp_1062). It holds 3 reactions.
The model file names no subsystems; reactions are grouped by the subsystem or pathway that their identifiers have in BiGG, VMH, KEGG or MetaCyc, so a group may be only a fragment of its pathway.

1. L-Glutamate racemase, EC 5.1.1.3
   L-Glutamate <-> D-Glutamate  (cytosol)

2. UDP-N-acetylmuramoyl-L-alanine:D-glutamate ligase(ADP-forming), EC 6.3.2.9
   ATP + D-Glutamate + UDP-N-acetylmuramoyl-L-alanine -> ADP + Phosphate + H+ + UDP-N-acetylmuramoyl-L-alanyl-D-glutamate  (cytosol)

3. UDP-N-acetylmuramate:L-alanine ligase (ADP-forming), EC 6.3.2.8
   ATP + L-Alanine + UDP-MurNAc -> ADP + Phosphate + H+ + UDP-N-acetylmuramoyl-L-alanine  (cytosol)